ammonia assimilation cycle II

Organism: Panicum hallii
Source: PhalliiCyc enzyme list, placed on PMN pathways by enzyme name (computationally predicted pathway/genome database)

Identifier: PWY-6964
Synonyms: GS/GOGAT pathway
Pathway class: Ammonia Assimilation
Part of: superpathway of ammonia assimilation (plants)
Evidence in the reference record: computational

Summary (from the reference record of this pathway):
The primary nitrogen assimilation routes in photosynthetic eukaryotes and prokaryotes are nitrogen fixation, nitrate assimilation, and ammonia assimilation. Ammonia is liberated by photorespiration, protein and amino acid metabolism, and the breakdown of nitrogen transport compounds. The rate of ammonia generation during photorespiration is about 10 times the rate of nitrate assimilation. The ammonia released from photorespiration is immediately re-assimilated via the ammonia assimilation cycle. The net result of this cycle is the conversion of one molecule of ammonia to one molecule of glutamate at the expense of one ATP molecule. The pathway includes two steps catalyzed by glutamine synthetase (GS) and glutamate synthase (also known as glutamine oxoglutarate aminotansferase or GOGAT), and thus is often referred to as the GS/GOGAT pathway. Two types of GOGAT are known in photosynthetic organisms - NADH-dependent, and ferredoxin-dependent. NADH-GOGAT is found in the nucleus of vascular plants, fungi, and diatoms (see ammonia assimilation cycle I). The ferredoxin-dependent enzyme is only found in Cyanobacteria and photosynthetic eukaryotes (this pathway). An NADPH-dependent version of GOGAT is found in non-photosynthetic bacteria and archaea (see ammonia assimilation cycle III).

Steps:
1. ammonium + L-glutamate + ATP => H+ + L-glutamine + ADP + phosphate (EC 6.3.1.2; GLUTAMINESYN-RXN)
   enzyme: glutamine synthetase, encoded by Pahal.7G323200, Pahal.1G388800, Pahal.9G549500, Pahal.9G116000, Pahal.9G231100
2. 2-oxoglutarate + L-glutamine + 2 reduced ferredoxin [iron-sulfur] cluster + 2 H+ => 2 L-glutamate + 2 oxidized ferredoxin [iron-sulfur] cluster (EC 1.4.7.1; GLUTAMATE-SYNTHASE-FERREDOXIN-RXN)
   enzyme: glutamate synthase (ferredoxin), encoded by Pahal.2G474500, Pahal.2G475300

Genes (7): Pahal.7G323200, Pahal.1G388800, Pahal.9G549500, Pahal.9G116000, Pahal.9G231100, Pahal.2G474500, Pahal.2G475300
